A KEGG organism pathway
Organism: Candidatus Palibaumannia cicadellinicola B-GSS (Prokaryotes > Bacteria > other Gammaproteobacteria > Palibaumannia)
Genes are placed on KEGG's reference pathway by orthology. The organism may not use every step.

## Genes
rppH (AB162_490): Adenosine (5')-pentaphospho-(5'')-adenosine pyrophosphohydrolase [K08311; EC 3.6.1.-]
rne (AB162_389): Ribonuclease E [K08300; EC 3.1.26.12]
eno (AB162_186): Enolase [K01689; EC 4.2.1.11]
pnp (AB162_572): Polyribonucleotide nucleotidyltransferase [K00962; EC 2.7.7.8]
rnr (AB162_523): 3'-to-5' exoribonuclease RNase R [K12573; EC 3.1.13.1]
deaD (AB162_571): Cold-shock DEAD-box protein A [K05592; EC 5.6.2.7]
rho (AB162_166): Transcription termination factor Rho [K03628]
pfkA (AB162_148): 6-phosphofructokinase [K00850; EC 2.7.1.11]
dnaK (AB162_499): Chaperone protein [K04043]
groEL (AB162_538): Heat shock protein 60 family chaperone [K04077; EC 5.6.1.7]
pcnB (AB162_192): Poly(A) polymerase [K00970; EC 2.7.7.19]

Name of this pathway: RNA degradation - Candidatus Palibaumannia cicadellinicola B-GSS
KEGG pathway bcig03018
Class: Genetic Information Processing > Folding, sorting and degradation
